Organism: Rattus norvegicus (translated from human by orthology)

Regulation collected from pathway and interaction resources:
Srebf1 (Sterol regulatory element-binding protein 1) induces transcription of [this gene product] [ExTRI, GEREDB, NTNU.Curated; PMID 14697233, 23221806]
Smad3 (SMAD family member 3) induces transcription of [this gene product] [RegNetwork, TFactS, TRED, DoRothEA confidence A; PMID 11279127]
Transcription factors without a cited paper, each induces transcription of [this gene product]: Jun, Sp1 [TFactS]
Binding partners, no direction known: Lamb1 [HPRD, SPIKE; PMID 10407855, 16713569]

Target: A6JKB7
Identifier: A6JKB7